L-cysteine biosynthesis in Pseudoalteromonas amylolytica

Class: Amino-acid biosynthesis. Proteins placed by automatic annotation (unreviewed entries).

Sub-pathway: L-cysteine from L-serine
Step 1 of 2: serine O-acetyltransferase (EC 2.3.1.30). Genes: BET10_13355 (A0A1S1MPL6)
  L-serine + acetyl-CoA = O-acetyl-L-serine + CoA [RHEA:24560]
Step 2 of 2: cysteine synthase (EC 2.5.1.47). Genes: BET10_09780 (A0A1S1MW67)
  O-acetyl-L-serine + hydrogen sulfide = L-cysteine + acetate [RHEA:14829]
